N(7)-methylguanine-tRNA biosynthesis in Nitrosococcus wardiae

Class: tRNA modification. Proteins placed by automatic annotation (unreviewed entries).

Member: tRNA (guanine(46)-N(7))-methyltransferase (EC 2.1.1.33). Genes: trmB (E3U44_13840, A0A4P7C1G7)
  guanosine(46) in tRNA + S-adenosyl-L-methionine = N(7)-methylguanosine(46) in tRNA + S-adenosyl-L-homocysteine [RHEA:42708]
